Organism: Daphnia pulex. Proteins placed by automatic annotation (unreviewed entries).

Member: diphosphomevalonate decarboxylase (EC 4.1.1.33). Genes: DAPPUDRAFT_301631 (E9G9U6)
  (R)-5-diphosphomevalonate + ATP = isopentenyl diphosphate + ADP + CO2 + phosphate [RHEA:23732]

Pathway: cholesterol biosynthesis (steroid biosynthesis) in Daphnia pulex.
